5-phospho-alpha-D-ribose 1-diphosphate biosynthesis in Raineyella antarctica

Class: Metabolic intermediate biosynthesis. Proteins placed by automatic annotation (unreviewed entries).

Sub-pathway: 5-phospho-alpha-D-ribose 1-diphosphate from D-ribose 5-phosphate (route I)
Step 1 of 1: ribose-phosphate diphosphokinase (EC 2.7.6.1). Genes: prs (GA0111570_101181, A0A1G6GDB8)
  D-ribose 5-phosphate + ATP = 5-phospho-alpha-D-ribose 1-diphosphate + AMP + H(+) [RHEA:15609]
